Bacterial secretion system - Methyloligella sp. GL2
KEGG pathway metg03070
Organism: Methyloligella sp. GL2 (Prokaryotes > Bacteria > Alphaproteobacteria > Methyloligella)
Genes are placed on KEGG's reference pathway by orthology. The organism may not use every step.
Class: Environmental Information Processing > Membrane transport

Genes:
- HT051_09985: TolC family outer membrane protein [K12340]
- secE (HT051_07750): preprotein translocase subunit SecE [K03073]
- secG (HT051_08600): preprotein translocase subunit SecG [K03075]
- secY (HT051_07915): preprotein translocase subunit SecY [K03076]
- yajC (HT051_09875): preprotein translocase subunit YajC [K03210]
- yidC (HT051_14555): membrane protein insertase YidC [K03217]
- secA (HT051_03440): preprotein translocase subunit SecA [K03070; EC 7.4.2.8]
- ftsY (HT051_02495): signal recognition particle-docking protein FtsY [K03110]
- secB (HT051_01715): protein-export chaperone SecB [K03071]
- ffh (HT051_02460): signal recognition particle protein [K03106; EC 3.6.5.4]
- HT051_09915: twin-arginine translocase TatA/TatE family subunit [K03116]
- tatB (HT051_09910): twin-arginine translocase subunit TatB [K03117]
- tatC (HT051_09905): twin-arginine translocase subunit TatC [K03118]
